5-phospho-alpha-D-ribose 1-diphosphate biosynthesis in Clostridium fessum

Class: Metabolic intermediate biosynthesis. Proteins placed by automatic annotation (unreviewed entries).

Member: phosphopentomutase (EC 5.4.2.7). Genes: deoB (C7U56_03680, A0A2T3FUU4)
  2-deoxy-alpha-D-ribose 1-phosphate = 2-deoxy-D-ribose 5-phosphate [RHEA:27658]
  alpha-D-ribose 1-phosphate = D-ribose 5-phosphate [RHEA:18793]
